Protoporphyrin-IX biosynthesis in Litorivivens lipolytica

Class: Porphyrin-containing compound metabolism. Proteins placed by automatic annotation (unreviewed entries).

Sub-pathway: 5-aminolevulinate from L-glutamyl-tRNA(Glu)
Step 1 of 2: glutamyl-tRNA reductase (EC 1.2.1.70). Genes: hemA (FHR99_001375, A0A7W4W496)
  (S)-4-amino-5-oxopentanoate + tRNA(Glu) + NADP(+) = L-glutamyl-tRNA(Glu) + NADPH + H(+) [RHEA:12344]
Step 2 of 2: glutamate-1-semialdehyde 2,1-aminomutase (EC 5.4.3.8). Genes: hemL (FHR99_002432, A0A7W4Z7Q8)
  (S)-4-amino-5-oxopentanoate = 5-aminolevulinate [RHEA:14265]

Sub-pathway: coproporphyrinogen-III from 5-aminolevulinate
Step 1 of 4: porphobilinogen synthase (EC 4.2.1.24). Genes: FHR99_002431 (A0A7W4W6D0)
  2 5-aminolevulinate = porphobilinogen + 2 H2O + H(+) [RHEA:24064]
Step 2 of 4: hydroxymethylbilane synthase (EC 2.5.1.61). Genes: hemC (FHR99_003051, A0A7W4W8I5)
  4 porphobilinogen + H2O = hydroxymethylbilane + 4 NH4(+) [RHEA:13185]
Step 3 of 4: uroporphyrinogen-III synthase (EC 4.2.1.75). Genes: FHR99_003050 (A0A7W4W769)
  hydroxymethylbilane = uroporphyrinogen III + H2O [RHEA:18965]
Step 4 of 4: uroporphyrinogen decarboxylase (EC 4.1.1.37). Genes: hemE (FHR99_002046, A0A7W4Z792)
  uroporphyrinogen III + 4 H(+) = coproporphyrinogen III + 4 CO2 [RHEA:19865]

Sub-pathway: protoporphyrinogen-IX from coproporphyrinogen-III (O2 route)
Step 1 of 1: coproporphyrinogen oxidase (EC 1.3.3.3). Genes: hemF (FHR99_002899, A0A7W4W735)
  coproporphyrinogen III + O2 + 2 H(+) = protoporphyrinogen IX + 2 CO2 + 2 H2O [RHEA:18257]

Sub-pathway: protoporphyrin-IX from protoporphyrinogen-IX
Step 1 of 1. Genes: FHR99_002433 (A0A7W4Z6F8)
  protoporphyrinogen IX + 3 A = protoporphyrin IX + 3 AH2 [RHEA:62000]
